# External stimuli response > pathogen > effector-triggered immunity (ETI) network > TNL-mediated effector-triggered immunity > regulatory protein (ADR)

Organism: Vaccinium macrocarpon
Source: MapMan bin assignment (PLAZA 5.0)

Genes assigned to this bin (1):
- vmacro21576

Identifier: 26.9.2.1.2
Parent bin: External stimuli response > pathogen > effector-triggered immunity (ETI) network > TNL-mediated effector-triggered immunity
